Organism: Vibrio renipiscarius. Proteins placed by automatic annotation (unreviewed entries).

Sub-pathway: S-methyl-5-thio-alpha-D-ribose 1-phosphate from S-methyl-5'-thioadenosine (hydrolase route)
Step 1 of 2: adenosylhomocysteine nucleosidase (EC 3.2.2.9); methylthioadenosine nucleosidase (EC 3.2.2.16). Genes: mtnN (OJ16_08065, A0A0C2NKH3)
  S-methyl-5'-thioadenosine + H2O = 5-(methylsulfanyl)-D-ribose + adenine [RHEA:13617]
  S-adenosyl-L-homocysteine + H2O = S-(5-deoxy-D-ribos-5-yl)-L-homocysteine + adenine [RHEA:17805]
  5'-deoxyadenosine + H2O = 5-deoxy-D-ribose + adenine [RHEA:29859]

Not placed at a step:
Other members. Genes: OJ16_01410 (A0A0C2JV78)

Pathway: L-methionine biosynthesis via salvage pathway (amino-acid biosynthesis) in Vibrio renipiscarius.
